One subsystem of Gut microbiome atlas model msp_1487, a genome-scale metabolic model of unclassified Clostridiales 2 (metagenomic species pangenome msp_1487): 4 reactions.
The model file names no subsystems; reactions are grouped by the subsystem or pathway that their identifiers have in BiGG, VMH, KEGG or MetaCyc, so a group may be only a fragment of its pathway.

1. L-Glutamate racemase, EC 5.1.1.3
   L-Glutamate <=> D-Glutamate  (cytosol)

2. UDP-N-acetylmuramoyl-L-alanine:D-glutamate ligase(ADP-forming), EC 6.3.2.9
   ATP + D-Glutamate + UDP-N-acetylmuramoyl-L-alanine => ADP + Phosphate + H+ + UDP-N-acetylmuramoyl-L-alanyl-D-glutamate  (cytosol)

3. D-Glutamine amidohydrolase, EC 3.5.1.2, 3.5.1.35, 3.5.1.38
   H2O + D-Glutamine => NH3 + D-Glutamate  (cytosol)

4. UDP-N-acetylmuramate:L-alanine ligase (ADP-forming), EC 6.3.2.8
   ATP + L-Alanine + UDP-MurNAc => ADP + Phosphate + H+ + UDP-N-acetylmuramoyl-L-alanine  (cytosol)

Subsystem: D-Glutamine and D-glutamate metabolism